Thiamine diphosphate biosynthesis in Micrococcus flavus

Class: Cofactor biosynthesis. Proteins placed by automatic annotation (unreviewed entries).

Sub-pathway: 4-amino-2-methyl-5-diphosphomethylpyrimidine from 5-amino-1-(5-phospho-D-ribosyl)imidazole
Step 2 of 3: hydroxymethylpyrimidine kinase (EC 2.7.1.49); phosphooxymethylpyrimidine kinase (EC 2.7.4.7). Genes: BJ976_001401 (A0A4Y8X541)
  4-amino-5-hydroxymethyl-2-methylpyrimidine + ATP = 4-amino-2-methyl-5-(phosphooxymethyl)pyrimidine + ADP + H(+) [RHEA:23096]
  4-amino-2-methyl-5-(phosphooxymethyl)pyrimidine + ATP = 4-amino-2-methyl-5-(diphosphooxymethyl)pyrimidine + ADP [RHEA:19893]

Sub-pathway: thiamine diphosphate from thiamine phosphate
Step 1 of 1: thiamine-phosphate kinase (EC 2.7.4.16). Genes: thiL (BJ976_001332, A0A4Y8X4Q6)
  thiamine phosphate + ATP = thiamine diphosphate + ADP [RHEA:15913]

Not placed at a step:
Member: pyridoxal kinase (EC 2.7.1.35). Genes: BJ976_001855 (A0A4Y8WUB9)
  pyridoxal + ATP = pyridoxal 5'-phosphate + ADP + H(+) [RHEA:10224]
Member: phosphomethylpyrimidine synthase (EC 4.1.99.17). Genes: thiC (BJ976_001402, A0A4Y8X558)
  5-amino-1-(5-phospho-beta-D-ribosyl)imidazole + S-adenosyl-L-methionine = 4-amino-2-methyl-5-(phosphooxymethyl)pyrimidine + CO + 5'-deoxyadenosine + formate + L-methionine + 3 H(+) [RHEA:24840]
